Organism: Actinopolyspora alba. Proteins placed by automatic annotation (unreviewed entries).

Member: glucosamine-1-phosphate N-acetyltransferase (EC 2.3.1.157); UDP-N-acetylglucosamine diphosphorylase (EC 2.7.7.23). Genes: glmU (SAMN04487819_101345, A0A1I1U2B3)
  alpha-D-glucosamine 1-phosphate + acetyl-CoA = N-acetyl-alpha-D-glucosamine 1-phosphate + CoA + H(+) [RHEA:13725]
  N-acetyl-alpha-D-glucosamine 1-phosphate + UTP + H(+) = UDP-N-acetyl-alpha-D-glucosamine + diphosphate [RHEA:13509]

Pathway: LPS lipid A biosynthesis (bacterial outer membrane biogenesis) in Actinopolyspora alba.
